Organism: Lentilitoribacter Alg239-R112, genome GCF_900537175.1 (Alphaproteobacteria); 8 of 8 orthologous groups of one pathway present.

- Zwf, Glucose-6-phosphate dehydrogenase (COG0364; EC 1.1.1.49): G3W54_RS15355 (WP_162654149.1, 490 aa)
- Pgl, 6-phosphogluconolactonase (COG0363; EC 3.1.1.31): G3W54_RS05160 (WP_162652043.1, 260 aa), G3W54_RS15360 (WP_244627953.1, 234 aa)
- Gnd, 6-phosphogluconate dehydrogenase (COG0362; EC 1.1.1.44): G3W54_RS07455 (WP_162652457.1, 472 aa)
- Rpe, Ribulose-5-phosphate 3-epimerase (COG0036; EC 5.1.3.1): G3W54_RS15285 (WP_162654137.1, 224 aa)
- RpiA, Ribose 5-phosphate isomerase A (COG0120; EC 5.3.1.6): G3W54_RS07320 (WP_162652432.1, 233 aa)
- RpiB, Ribose 5-phosphate isomerase B (COG0698; EC 5.3.1.6): G3W54_RS10225 (WP_162652956.1, 158 aa)
- TktA, Transketolase (COG0021; EC 2.2.1.1): G3W54_RS10835 (WP_162653064.1, 659 aa)
- TalB, Transaldolase (COG0176; EC 2.2.1.2): G3W54_RS11735 (WP_162653216.1, 217 aa)

Pathway or system: Pentose phosphate pathway.
